One subsystem of EMBL GEMs Bacillus aidingensis DSM 18341, a genome-scale metabolic model of Bacillus aidingensis DSM 18341: 6 reactions and 4 genes.
The model file names no subsystems; reactions are grouped by the subsystem or pathway that their identifiers have in BiGG, VMH, KEGG or MetaCyc, so a group may be only a fragment of its pathway.

1. Acetyl CoA C acyltransferase  decanoyl CoA, EC 2.3.1.16
   Acetyl-CoA + Decanoyl CoA <=> 3-Oxododecanoyl-CoA + CoA  (cytosol)
   Genes: WP_026700601.1

2. Acetyl CoA C acyltransferase  dodecanoyl CoA
   Acetyl-CoA + Dodecanoyl CoA n C120CoA <=> 3-Oxotetradecanoyl-CoA + CoA  (cytosol)
   Genes: WP_026700601.1

3. Acyl CoA dehydrogenase  2 methylbutnoyl CoA, EC 1.3.99.2
   O2 + 2 2-Methylbutanoyl-CoA => 2 H2O + 2 Trans-2-Methylbut-2-enoyl-CoA  (cytosol)
   Genes: WP_026700600.1 or WP_026701278.1

4. Acyl CoA dehydrogenase  decanoyl CoA, EC 1.1.1, 1.3.99.3
   NAD+ + Decanoyl CoA <=> Trans-Dec-2-enoyl-CoA + H+ + NADH  (cytosol)

5. Acyl CoA dehydrogenase  dodecanoyl CoA
   NAD+ + Dodecanoyl CoA n C120CoA <=> H+ + NADH + Trans Dodec 2 enoyl CoA  (cytosol)

6. 3 hydroxyacyl CoA dehydrogenase
   NAD+ + 3-Hydroxy-2-methylpropanoate => H+ + NADH + S Methylmalonate semialdehyde  (cytosol)
   Genes: WP_026700602.1

Subsystem: Lipids